MapMan bin: External stimuli response > symbiont > symbiosis signalling pathway > NSP1-NSP2 nodulation initiation complex > component NSP1
Species: Malus domestica
Database: MapMan bin assignment (PLAZA 5.0)
Identifier: 26.10.1.6.1
Parent bin: External stimuli response > symbiont > symbiosis signalling pathway > NSP1-NSP2 nodulation initiation complex

Genes assigned to this bin (1):
- MD09G1183000
